One subsystem of cokagem C.okamuranus carotenoid curated, a genome-scale metabolic model of Cladosiphon okamuranus: 7 reactions and 27 genes.

- 2 acetyl-CoA <-> acetoacetyl-CoA + coenzyme A in the cytosol. acetyl-CoA acetyltransferase, encoded by (g14099.t1) or (g7984.t1) or (g13201.t1).
- (S)-3-hydroxybutanoyl-CoA + NAD+ <-> H+ + NADH + acetoacetyl-CoA in the cytosol. (S)-3-hydroxybutanoyl-CoA dehydrogeanse, encoded by (g3371.t1) or (g12553.t1) or (g3527.t1) or (g7899.t1) or (g17267.t1) or (g14423.t1) or (g10833.t1) or (g10495.t1) or (g10495.t2) or (g3370.t1).
- (E)-glutaconyl-CoA + H+ <-> CO2 + crotonyl-CoA in the cytosol. glutaconyl-CoA decarboxylase, encoded by (g5859.t1) or (g5859.t2).
- crotonyl-CoA + a reduced electron-transfer flavoprotein -> H+ + an oxidized electron-transfer flavoprotein + butanoyl-CoA in the cytosol. butanoyl-CoA dehydrogenase, encoded by (g18806.t1) or (g18806.t3) or (g18806.t2).
- (S)-3-hydroxybutanoyl-CoA <-> H2O + crotonyl-CoA in the cytosol. (S)-3-hydroxybutanoyl-CoA dehydrogenase, encoded by (g10495.t1) or (g10495.t2) or (g3370.t1) or (g13924.t1) or (g13924.t2) or (g15746.t1) or (g14423.t1) or (g3371.t1).
- L-glutamate + H2O + NAD+ <-> ammonium + NADH + H+ + 2-oxoglutarate in the cytosol. NAD-dependent glutamate dehydrogenase, encoded by (g13897.t1) or (g11728.t1) or (g12182.t1).
- (R)-2-hydroxyglutarate + NAD+ <-> 2-oxoglutarate + NADH + H+ in the cytosol. 2-oxoglutarate reductase ((R)-2-hydroxyglutarate-forming), encoded by (g9495.t1) or (g14131.t1) or (g12678.t1).

Genes: g14099.t1, g7984.t1, g13201.t1, g18806.t1, g18806.t3, g18806.t2, g5859.t1, g5859.t2, g13897.t1, g11728.t1, g12182.t1, g9495.t1, g14131.t1, g12678.t1, g3371.t1, g12553.t1, g3527.t1, g7899.t1, g17267.t1, g14423.t1, g10833.t1, g10495.t1, g10495.t2, g3370.t1, g13924.t1, g13924.t2, g15746.t1

Subsystem: L-glutamate degradation V (via hydroxyglutarate)